Valine, leucine and isoleucine biosynthesis in Drosophila pseudoobscura pseudoobscura
Subsystem of Path2Models BMID000000141354, a genome-scale metabolic model of Drosophila pseudoobscura pseudoobscura. It holds 7 reactions and 2 genes.
The model assigns no subsystems; reactions are grouped by the KEGG pathway of their KEGG reaction, so a group may be only a fragment of its pathway. Arrows are two-way because the pipeline did not curate directions.

1. L-threonine ammonia-lyase (2-oxobutanoate-forming) (MNXR5058_i), EC 4.3.1.19
   NH4(+) + 2-oxobutanoate <-> L-threonine zwitterion  (intracellular)
   Genes: Dpse_GA20840
   KEGG R00996

2. L-leucine:NAD+ oxidoreductase (deaminating) (MNXR5732_i), EC 1.4.1.9
   H(+) + NADH(2-) + NH4(+) + 4-methyl-2-oxopentanoate <-> L-leucine zwitterion + H2O + NAD(+)  (intracellular)
   Genes: Dpse_GA14112
   KEGG R01088

3. L-Leucine:2-oxoglutarate aminotransferase (MNXR31792_i), EC 2.6.1.42, 2.6.1.6, 2.6.1.67
   4-methyl-2-oxopentanoate + L-glutamate <-> L-leucine zwitterion + 2-oxoglutarate  (intracellular)
   Genes: Dpse_GA14112
   KEGG R01090

4. L-Valine:2-oxoglutarate aminotransferase (MNXR32586_i), EC 2.6.1.42, 2.6.1.6
   3-methyl-2-oxobutanoate + L-glutamate <-> L-valine zwitterion + 2-oxoglutarate  (intracellular)
   Genes: Dpse_GA14112
   KEGG R01214

5. L-Isoleucine:2-oxoglutarate aminotransferase (MNXR31743_i), EC 2.6.1.42, 2.6.1.67
   2-oxoglutarate + L-isoleucine zwitterion <-> (S)-3-methyl-2-oxovalerate + L-glutamate  (intracellular)
   Genes: Dpse_GA14112
   KEGG R02199

6. L-Valine:pyruvate aminotransferase (MNXR5342_i), EC 2.6.1.66
   3-methyl-2-oxobutanoate + L-alanine zwitterion <-> L-valine zwitterion + pyruvate  (intracellular)
   Genes: Dpse_GA14112
   KEGG R01215

7. L-Valine:NAD+ oxidoreductase(deaminating) (MNXR14818_i), EC 1.4.1.23, 1.4.1.9
   H(+) + NADH(2-) + NH4(+) + 3-methyl-2-oxobutanoate <-> L-valine zwitterion + H2O + NAD(+)  (intracellular)
   Genes: Dpse_GA14112
   KEGG R01434

Genes: Dpse_GA20840, Dpse_GA14112